Organism: Glaciibacter psychrotolerans. Proteins placed by automatic annotation (unreviewed entries).

Sub-pathway: L-leucine from 3-methyl-2-oxobutanoate
Step 1 of 4: 2-isopropylmalate synthase (EC 2.3.3.13). Genes: leuA (HNR05_000676, A0A7Z0EC57)
  3-methyl-2-oxobutanoate + acetyl-CoA + H2O = (2S)-2-isopropylmalate + CoA + H(+) [RHEA:21524]
Step 2 of 4: 3-isopropylmalate dehydratase (EC 4.2.1.33). Genes: leuD (HNR05_001272, A0A7Z0ED67), leuC (HNR05_001273, A0A7Z0ED72)
  (2R,3S)-3-isopropylmalate = (2S)-2-isopropylmalate [RHEA:32287]
Step 3 of 4: 3-isopropylmalate dehydrogenase (EC 1.1.1.85). Genes: leuB (HNR05_001354, A0A7Z0EDF0)
  (2R,3S)-3-isopropylmalate + NAD(+) = 4-methyl-2-oxopentanoate + CO2 + NADH [RHEA:32271]
Step 4 of 4: branched-chain-amino-acid transaminase (EC 2.6.1.42). Genes: HNR05_001353 (A0A7Z0EEN9)
  L-valine + 2-oxoglutarate = 3-methyl-2-oxobutanoate + L-glutamate [RHEA:24813]
  L-isoleucine + 2-oxoglutarate = (S)-3-methyl-2-oxopentanoate + L-glutamate [RHEA:24801]
  L-leucine + 2-oxoglutarate = 4-methyl-2-oxopentanoate + L-glutamate [RHEA:18321]

Pathway: L-leucine biosynthesis (amino-acid biosynthesis) in Glaciibacter psychrotolerans.
